Organism: Arabidopsis thaliana
Source: AraCyc 15.0
This pathway was predicted computationally in this organism.

Reaction steps:
1. a 10-formyltetrahydrofolate-4a-carbinolamine => an N10-formyldihydrofolate + H2O (EC 4.2.1.96)
   enzyme: 4a-hydroxytetrahydrobiopterin dehydratase, encoded by AT5G51110.1, AT1G29810.1; evidence: computational
   follows step 3
2. an N10-formyldihydrofolate + NADH + H+ => a 10-formyltetrahydrofolate + NAD+ (EC 1.5.1.34)
   no enzyme is linked to this step in the database
3. L-phenylalanine + a 10-formyltetrahydrofolate + oxygen => a 10-formyltetrahydrofolate-4a-carbinolamine + L-tyrosine (EC 1.14.16.1)
   no enzyme is linked to this step in the database

Genes (2): AT5G51110, AT1G29810

The pathway described above is: L-phenylalanine degradation V

Identifier: PWY-7158
Pathway class: L-phenylalanine Degradation
Evidence: computational

Summary:
Supporting evidence for this pathway in Arabidopsis thaliana col: Enzyme(s) that catalyzes one or more of the key reactions in this pathway were predicted in Arabidopsis thaliana col. 

Summary from MetaCyc:

Phenylalanine hydroxylase (PAH) catalyzes the degradation of phenylalanine to tyrosine. The enzyme was reported in human, animal and some microbes. Deficiency of PAH in human is related to the metabolic disorder phenylketonuria. It is only very recent, through a phylogenetic and biochemical study, PAH was shown to present in nonflowering plants [PMID 20959559]. Still, there is no evidence for its presence in flowering plants [PMID 20959559, 18245455]. The cofactor for human PAH is tetrahydrobiopterin [PMID 10727395] which however does not exist in plants. In vitro assay of recombinant PAH from chlamydomonas or moss showed highest enzyme activity with 10-formyltetrahydrofolate. Thus 10-formyltetrahydrofolate is very likely to be the in vivo cofactor in plants [PMID 20959559]. PAH reaction converts the cofactor 10-formyltetrahydrofolate to 10-formyltetrahydrofolate-4a-carbinolamine which needs to be recycled back to 10-formyltetrahydrofolate. Similar to the human pathway (see L-phenylalanine degradation I (aerobic)), the cofactor regeneration in plants needs pterin-4a-carbinolamine dehydratase (PCD) and q-dihydropterin reductase (qDHPR). Plant PCD has been identified [18245455], but qDHPR remains to be unknown in plants. The qDHPR reaction seems unlikely to be mediated by dihydrofolate reductase (DHFR, EC 1.5.1.3) because PAH and PCD are both plastidial yet DHFR is in mitochondria [PMID 21275646].
